698960.3 (emmamglass/Gardnerella_Pangenome): Reactions with no subsystem
Organism: Gardnerella greenwoodii 00703Dmash
107 reactions and 59 genes.
Identifiers like rpe:RPE_1761 are KEGG genes, often of other species, which seem to stand in for this genome's matching genes.

- Adenylylselenate + ATP ⇌ 3'-Phosphoadenylylselenate + ADP + H+ in the cytosol. ATP:adenylylsulfate 3'-phosphotransferase (EC 2.7.1.25), encoded by rpe:RPE_1761 or rpd:RPD_1153 or gak:X907_0578 or abq:ABAZ39_06030.
- Adenosine 3-5-bisphosphate + H2O → Phosphate + AMP in the cytosol. 3'(2'),5'-BISPHOSPHATE-NUCLEOTIDASE-RXN (EC 3.1.3.7), encoded by gva:HMPREF0424_0442 or kst:KSMBR1_2007 or dal:Dalk_2742.
- H2CO3 + Holo-[carboxylase] + ATP ⇌ Carboxybiotin-carboxyl-carrier protein + ADP + Phosphate + H+ in the cytosol. biotin carboxylase (EC 6.3.4.14), encoded by gva:HMPREF0424_1199.
- Monocarboxylic acid amide + H2O ⇌ Carboxylic acid + NH3 in the cytosol. Monocarboxylic acid amide amidohydrolase (EC 3.5.1.4), encoded by lagg:B0E33_10030 or vei:Veis_0353.
- NAD + DNA 5'-phosphate ⇌ DNA + AMP + Nicotinamide ribonucleotide in the cytosol. (Deoxyribonucleotide)n:5'-phospho-(deoxyribonucleotide)m ligase (AMP-forming, NMN-forming) (EC 6.5.1.2), encoded by gva:HMPREF0424_0781 or rum:CK1_05510.
- DNA 5'-phosphate + ATP ⇌ PPi + AMP + DNA in the cytosol. (Deoxyribonucleotide)n:5'-phospho-(deoxyribonucleotide)m ligase (AMP-forming) (EC 6.5.1.1), encoded by pek:FFJ24_021275.
- [tRNA(Ile2)]-cytidine34 + L-Lysine + ATP ⇌ [tRNA(Ile2)]-lysidine34 + H2O + PPi + AMP in the cytosol. L-lysine:[tRNA(Ile2)]-cytidine34 ligase (AMP-forming) (EC 6.3.4.19), encoded by dge:Dgeo_0991 or gva:HMPREF0424_1134.
- ATP + D-Fructose ⇌ D-fructose-6-phosphate + ADP + H+ in the cytosol. Fructokinase (EC 2.7.1.1, 2.7.1.4), encoded by gva:HMPREF0424_0462.
- Acyl-[acyl-carrier protein] + 1-Acyl-sn-glycerol 3-phosphate ⇌ ACP + 1,2-diacyl-sn-glycerol 3-phosphate in the cytosol. acyl-ACP:1-acyl-sn-glycerol-3-phosphate 2-O-acyltransferase (EC 2.3.1.51), encoded by aey:CDG81_06980 or gva:HMPREF0424_0688.
- H2O ⇌ 1,2-diacyl-sn-glycerol 3-phosphate in the cytosol. glycoprotein-phosphatidylinositol phosphatidohydrolase (EC 3.1.4.50), no gene assigned.
- 18 H+ + 15 Butyryl-ACP + 4 Malonyl-acyl-carrierprotein- ⇌ 4 CO2 + 4 3-Oxohexanoyl-[acp] + 15 ACP in the cytosol. Butyryl [Acyl Carrier Protein] Malonyl [Acyl Carrier Protein] C Acyltransferase Decarboxylating, no gene assigned.
- 14 Farnesylfarnesylgeraniol + 37 1-4-Dihydroxy-2-naphthoate ⇌ 47 2dmmq7 + 27 CO2 + 14 PPi + 135 H+ in the cytosol. R05617_c, encoded by gva:HMPREF0424_0615.
- H2S2O3 + O-Acetyl-L-serine + trdrd ⇌ Acetate + H+ + Sulfite + L-Cysteine + trdox in the cytosol. O3-Acetyl-L-serine acetate-lyase (adding hydrogen sulfide) (EC 2.5.1.47, 2.5.1.49), encoded by gva:HMPREF0424_0549 or pfla:Pflav_073950.
- Dethiobiotin + L-Cysteine → L-Alanine + 2 H+ + BIOT in the cytosol. biotin synthase (ala-L producing), no gene assigned.
- N-Acetylmuramoyl-Ala + H2O ⇌ N-Acetyl-D-muramoate + L-Alanine in the cytosol. N-Acetylmuramoyl-Ala amidohydrolase (EC 3.5.1.28), encoded by cth:Cthe_0605 or aur:HMPREF9243_1865 or lagl:BEN83_03485.
- 0.5 L-Alanine + 0.25 L-Arginine + 0.5 L-Asparagine + 0.5 L-Aspartate + 0.05 L-Cysteine + 0.25 L-Glutamine + 0.5 L-Glutamate + 0.5 Glycine + 0.05 L-Histidine + 0.5 L-Isoleucine + 0.5 L-Leucine + 0.5 L-Lysine + 0.25 L-Methionine + 0.5 L-Phenylalanine + 0.25 L-Proline + 0.5 L-Serine + 0.5 L-Threonine + 0.05 L-Tryptophan + 0.25 L-Tyrosine + 0.5 L-Valine + H2O + 20 ATP → Protein biosynthesis + 20 ADP + 20 Phosphate in the cytosol. Protein biosynthesis, no gene assigned.
- 0.4 Protein biosynthesis + 0.15 RNA transcription + 0.05 DNA replication + 0.05 Lipid + 0.2 Cofactor Pool + 20 H2O + 20 ATP → Biomass + 20 ADP + 20 Phosphate in the cytosol. Biomass Reaction, no gene assigned.
- 0.4928 L-Glutamate + 0.7723 Glycine + 0.5051 L-Alanine + 0.6114 L-Lysine + 0.2801 L-Aspartate + 0.3653 L-Arginine + 0.4928 L-Glutamine + 0.4091 L-Serine + 0.2145 L-Methionine + 0.1028 L-Tryptophan + 0.3329 L-Phenylalanine + 0.2097 L-Tyrosine + 0.1073 L-Cysteine + 0.6555 L-Leucine + 0.1546 L-Histidine + 0.3041 L-Proline + 0.2801 L-Asparagine + 0.5807 L-Valine + 0.3526 L-Threonine + 0.5107 L-Isoleucine ⇌ Protein in the cytosol. Protein synthesis (B. subtilis), no gene assigned.
- Protein ⇌ L-Glutamyl-tRNA-Glu in the cytosol. rxn05787, no gene assigned.
- 33 ATP + 26 L-Glutamate + 12 tRNA-Glu ⇌ 22 PPi + 43 AMP + 39 H+ + 6 L-Glutamyl-tRNA-Glu in the cytosol. L Glutamate Trna Glu Ligase Amp Forming, no gene assigned.
- 4.2 ATP + 0.05 L-Lysyl-tRNA + 0.13 L-Alanyl-tRNA + 0.07 L-Leucyl-tRNA + 0.03 L-Arginyl-tRNA + 0.04 Gln-tRNA(Gln) + 0.2 Glycyl-tRNA(Gly) + 0.02 L-Methionyl-tRNA + 0.04 L-Seryl-tRNA(Ser) + 0.08 L-Valyl-tRNA(Val) + 0.04 L-Prolyl-tRNA(Pro) + 0.02 L-Tyrosyl-tRNA(Tyr) + 0.04 L-Aspartyl-tRNA(Asp) + 0.04 L-Glutamyl-tRNA-Glu + 0.01 L-Histidyl-tRNA(His) + 0.05 L-Threonyl-tRNA(Thr) + 0.02 L-Cysteinyl-tRNA(Cys) + 0.05 L-Isoleucyl-tRNA(Ile) + 0.04 Asn-tRNA(Asn) + 0.02 L-Phenylalanyl-tRNA(Phe) + 0.01 L-Tryptophanyl-tRNA(Trp) ⇌ 4.2 ADP + 4.2 Phosphate + 0.0988 Protein + 0.02 tRNA(Tyr) + 0.13 tRNA(Ala) + 0.03 tRNA(Arg) + 0.04 tRNA(Asn) + 0.04 tRNA(Asp) + 0.02 tRNA(Cys) + 0.04 tRNA(Gln) + 0.04 tRNA-Glu + 0.2 tRNA(Gly) + 0.01 tRNA(His) + 0.05 tRNA(Ile) + 0.07 tRNA(Leu) + 0.05 tRNA(Lys) + 0.02 tRNA(Met) + 0.02 tRNA(Phe) + 0.04 tRNA(Pro) + 0.04 tRNA(Ser) + 0.05 tRNA(Thr) + 0.01 tRNA(Trp) + 0.08 tRNA(Val) in the cytosol. protein synthesis reaction, no gene assigned.
- ATP + L-Glutamate ⇌ PPi + AMP + L-Glutamyl-tRNA-Glu in the cytosol. Glutamyl-tRNA synthetase, mitochondrial, no gene assigned.
- 0.005 Mn2+ + 0.005 Na+ + 0.005 Ca2+ + 0.005 K+ + 0.005 BIOT + 0.005 PAN + 0.005 Pyridoxol + 0.005 Folate + 0.005 Nicotinamide + 0.005 ABEE + 0.005 Riboflavin + 0.005 Thiamin + 0.005 Co2+ + 0.005 Mg + 0.005 Fe2+ + 0.005 Cl- + 0.005 Acetyl-CoA + 0.0005 CoA + 0.0005 FAD + 0.005 NAD + 0.005 NADH + 0.005 NADP + 0.005 NADPH + 0.005 ATP + 0.005 ADP + 0.5 Phosphate + 0.005 PPi + 0.005 GTP + 0.005 GDP → Cofactor Pool in the cytosol. Cofactor Pool, no gene assigned.
- 2 S-Adenosyl-L-methionine + L-Cysteine + Dethiobiotin → L-Alanine + 2 L-Methionine + BIOT + 2 Deoxyadenosine in the cytosol. biotin-synthase--ala-L-producing, no gene assigned.
- dTDPglucose ⇌ dTDP-galactose in the cytosol. dTDPglucose 4-epimerase (EC 5.1.3.2), encoded by gva:HMPREF0424_1119.
- 2 Amylose ⇌ Starch in the cytosol. 1,4-alpha-glucan branching enzyme / starch branching enzyme class II (SBE2-1) (EC 2.4.1.18), encoded by gva:HMPREF0424_0597.
- H2O + Starch ⇌ Maltose in the cytosol. [matodextrin has been excluded, C unbalanced]beta-amylase (BMY1) / 1,4-alpha-D-glucan maltohydrolase (EC 3.2.1.2), encoded by gva:HMPREF0424_0609 or gva:HMPREF0424_1294 or hea:HL652_19300.
- Starch ⇌ Dextrin in the cytosol. Alpha-Amylase, Amy3, Putative / 1,4-Alpha-D-Glucan Glucanohydrolase, Putative (EC 3.2.1.1), encoded by gva:HMPREF0424_0609 or gva:HMPREF0424_1294.
- Dextrin + 2 H2O ⇌ 2 ALPHA-D-GLUCOSE in the cytosol. Isomaltase (EC 3.2.1.10), encoded by gva:HMPREF0424_1332.
- H2O + Dextrin ⇌ ALPHA-D-GLUCOSE in the cytosol. R06199 (EC 3.2.1.10, 3.2.1.3), encoded by gva:HMPREF0424_1332.
- 50 ATP + 50 Glucose-1-phosphate ⇌ 50 ADP + 50 PPi + Starch in the cytosol. ADP Glucose Pyrophosphorylase (EC 2.7.7.27), no gene assigned.
- 5-Formyltetrahydrofolate + AH2 + tRNA containing s2U + Glycine ⇌ A + tRNA containing cnm5s2U + H2O + Tetrahydrofolate in the cytosol. tRNA uridine 5-carboxymethylaminomethyl modification, encoded by drm:Dred_3324 or xph:XppCFBP6546_11865.
- 2 GTP ⇌ cdiGMP + 2 PPi + 2 H+ in the cytosol. Pled (EC 2.7.7.65), encoded by nap:C3L23_05350 or mbu:Mbur_1899 or scl:sce8626 or pcay:FRD00_28285 or gba:J421_2715.
- 1,2-Diacyl-3-O-(alpha-D-glucopyranosyl)-sn-glycerol + UDP-glucose ⇌ Glcalpha1->2Glcalpha1->3acyl2Gro + UDP in the cytosol. Udp-Glucose:1,2-Diacyl-3-O-(Alpha-D-Glucopyranosyl)-Sn-Glycerol (1->2) Glucosyltransferase (EC 2.4.1.208), encoded by lbw:C3V36_09145.
- 2-Hydroxyethyl-ThPP + Pyruvate ⇌ TPP + (2S)-2-hydroxy-2-methyl-3-oxobutanoate in the cytosol. (S)-2-Acetolactate pyruvate-lyase (carboxylating) (EC 2.2.1.6), encoded by gva:HMPREF0424_1043.
- 2-Oxobutyrate + 2-Hydroxyethyl-ThPP ⇌ 2-Aceto-2-hydroxybutanoate + TPP in the cytosol. (S)-2-Aceto-2-hydroxybutanoate pyruvate-lyase (carboxylating) (EC 2.2.1.6), encoded by gva:HMPREF0424_1043.
- Pyruvate + 2-Hydroxyethyl-ThPP ⇌ TPP + ALCTT in the cytosol. 2-Acetolactate pyruvate-lyase (carboxylating) (EC 2.2.1.6), encoded by gva:HMPREF0424_1043.
- ALCTT ⇌ 2-Oxo-3-hydroxyisovalerate in the cytosol. 2-Acetolactate methylmutase (EC 5.4.99.3), no gene assigned.
- Protein asparagine + Oligosaccharide-PP-Dol ⇌ Glycoprotein with the oligosaccharide chain attached by N-glycosyl linkage to protein L-asparagine + Dolichyl diphosphate in the cytosol. Dolichyl-Diphosphooligosaccharide:Protein-L-Asparagine Oligopolysaccharidotransferase (EC 2.4.1.119, 2.4.99.18), encoded by ndv:NDEV_0103.
- Cyanoglycoside + H2O ⇌ Cyanohydrin + D-Glucose in the cytosol. Cyanoglycoside glucohydrolase (EC 3.2.1.21), encoded by now:GBF35_11770.
- D-Glucose + Galactose → LACT + H2O in the cytosol. B-Galactosidase (EC 3.2.1.108, 3.2.1.23), encoded by bbf:BBB_0459 or bbp:BBPR_0482.
- UDP-L-arabinofuranose ⇌ UDP-L-arabinose in the cytosol. Os03g0599800 protein (EC 5.4.99.30), encoded by lacy:A4V08_23345 or gva:HMPREF0424_1179.
- H2O + ATP + Selenomethionine ⇌ Se-Adenosylselenomethionine + Phosphate + PPi + H+ in the cytosol. Atp:L-Selenomethione S-Adenosyltransferase (EC 2.5.1.6), encoded by gva:HMPREF0424_0913.
- UDP-glucose ⇌ Cellulose + UDP in the cytosol. Cellulose Synthase (Udp-Forming) (EC 2.4.1.12), encoded by kpr:KPR_5020.
- 9 ATP + 2 Mevalonic acid → 9 5-phosphomevalonate + 9 ADP + 11 H+ in the cytosol. Atp R Mevalonate 5 Phosphotransferase, encoded by gva:HMPREF0424_0312.
- tRNA precursor + ATP + 2 CTP ⇌ tRNA with a 3' CCA end + 3 PPi in the cytosol. CTP,CTP,ATP:tRNA cytidylyl,cytidylyl,adenylyltransferase (EC 2.7.7.72), encoded by chu:CHU_2535.
- tRNA with a 3' CC + ATP ⇌ PPi + H+ + tRNA with a 3' CCA end in the cytosol. ATP:tRNA adenylyltransferase (EC 2.7.7.72), encoded by chu:CHU_2535.
- CTP + tRNA precursor ⇌ tRNA with a 3' cytidine + PPi in the cytosol. CTP:tRNA cytidylyltransferase (EC 2.7.7.72), encoded by chu:CHU_2535.
- CTP + tRNA with a 3' cytidine ⇌ tRNA with a 3' CC + PPi + H+ in the cytosol. CTP:tRNA cytidylyltransferase (EC 2.7.7.72), encoded by chu:CHU_2535.
- NADP + 6-O-phosphonato-alpha-D-glucopyranose ⇌ NADPH + H+ + 6-phospho-D-glucono-1-5-lactone in the cytosol. Glucose 6-Phosphate Dehydrogenase (G6P-A) (EC 1.1.1.49), encoded by gva:HMPREF0424_0185.
- Base Q + tRNA guanine ⇌ tRNA queuine + Guanine in the cytosol. tRNA-guanine:queuine tRNA-ribosyltransferase (EC 2.4.2.29), encoded by gva:HMPREF0424_1343.
- ATP + N-Acetyl-beta-D-glucosamine ⇌ 2-acetamido-2-deoxy-1-O-phosphonato-alpha-D-glucopyranose + ADP + H+ in the cytosol. ATP:N-acetyl-D-glucosamine 1-phosphotransferase (EC 2.7.1.162), encoded by mro:MROS_1678.
- tRNA(Sec) + ATP + L-Serine ⇌ L-Seryl-tRNA(Sec) + 2 ADP + PPi + AMP in the cytosol. L-serine:tRNASec ligase (AMP-forming) (EC 6.1.1.11), encoded by gvg:HMPREF0421_20415.
- 0.5 CTP + 0.5 UTP + 2 ATP + 0.5 GTP + H2O → RNA transcription + 2 ADP + 2 Phosphate + PPi in the cytosol. RNA transcription, no gene assigned.
- H2O + AIR → 2 Formate + 4 H+ + 4-Amino-5-phosphomethyl-2-methylpyrimidine in the cytosol. 4-amino-2-methyl-5-phosphomethylpyrimidine synthetase, no gene assigned.
- 2 Oxidized-ferredoxins + NAD + 2 Formate ⇌ 2 Reduced-ferredoxins + NADH + 2 CO2 + H+ in the cytosol. rxn41785_c (EC 1.17.1.11), no gene assigned.
- N2 + 40 H2O + 40 ATP + 12 Reduced-ferredoxins ⇌ 40 ADP + 40 Phosphate + 2 NH3 + 26 H+ + 3 H2 + 12 Oxidized-ferredoxins in the cytosol. rxn41598_c (EC 1.18.6.2), no gene assigned.
- Dihydromonacolin L → 11 NADPH + S-Adenosyl-L-methionine + Acetyl-CoA + 10 H+ + 8 Malonyl-CoA in the cytosol. acyl-CoA:malonyl-CoA C-acyltransferase (decarboxylating, oxoacyl- (EC 2.3.1.161), no gene assigned.
- S-Adenosyl-L-methionine + tRNA guanine ⇌ S-Adenosyl-homocysteine + tRNA containing N1-methylguanine + H+ in the cytosol. S-Adenosyl-L-methionine:tRNA (guanine-N1-)-methyltransferase, encoded by gva:HMPREF0424_0323.
- rRNA + S-Adenosyl-L-methionine ⇌ rRNA containing N2-methylguanine + S-Adenosyl-homocysteine in the cytosol. S-adenosyl-L-methionine:rRNA (guanine-N2-)-methyltransferase (EC 2.1.1.171, 2.1.1.172, 2.1.1.173), encoded by gva:HMPREF0424_0321 or lxy:O159_26620 or dsf:UWK_00711 or gva:HMPREF0424_0582.
- Cobalt-precorrin 6B + 2 S-Adenosyl-L-methionine ⇌ Cobalt-precorrin 8 + CO2 + 2 S-Adenosyl-homocysteine + H+ in the cytosol. precorrin-6Y C5,15-methyltransferase (decarboxylating) (EC 2.1.1.132), encoded by lmh:LMHCC_1455.
- 3 S-Adenosyl-L-methionine + Glycine ⇌ 3 S-Adenosyl-homocysteine + 3 H+ + BET in the cytosol. Glycine/Sarcosine/Dimethylglycine N-Methyltransferase (EC 2.1.1.162), no gene assigned.
- 6 FADH2 + 6 NADH + PPi + AMP + 7 Acetyl-CoA + 7 H+ → Myristic acid + 6 H2O + ATP + 6 NAD + 7 CoA + 6 FAD in the cytosol. Fatty acid oxidation (tetradecanoate), no gene assigned.
- 1,2-ditetradecanoyl-sn-glycerol 3-phosphate + H2O ⇌ 1-tetradecanoyl-sn-glycerol 3-phosphate + 2 H+ + Myristic acid in the cytosol. Phospholipase A2 (phosphatidate, n-C14:0) (periplasm) (EC 3.1.1.4), no gene assigned.
- H2O + 1-tetradecanoyl-sn-glycerol 3-phosphate ⇌ H+ + Glycerol-3-phosphate + Myristic acid in the cytosol. Lysophospholipase L1 (2-acylglycerophosphotidate, n-C14:0) (periplasm) (EC 3.1.1.5), no gene assigned.
- CDP-1,2-ditetradecanoylglycerol + Glycerol-3-phosphate ⇌ Phosphatidylglycerophosphate ditetradecanoyl + CMP in the cytosol. Phosphatidylglycerol synthase (n-C14:0) (EC 2.7.8.5), no gene assigned.
- 0.005 Diglucosyl-1,2 dipalmitoylglycerol + 0.005 Diglucosyl-1,2 dimyristoylglycerol + 0.005 Monoglucosyl-1,2 dipalmitoylglycerol + 0.005 Phosphatidylglycerophosphate ditetradecanoyl + 0.005 Phosphatidylglycerophosphate dihexadecanoyl + 0.005 Phosphatidylglycerol dioctadecanoyl + 0.005 Monoglucosyl-1,2 dimyristoylglycerol → Lipid in the cytosol. Lipid composition, no gene assigned.
- CDP-1,2-dihexadecanoylglycerol + Glycerol-3-phosphate ⇌ Phosphatidylglycerophosphate dihexadecanoyl + CMP in the cytosol. Phosphatidylglycerol synthase (n-C16:0) (EC 2.7.8.5), no gene assigned.
- 16 NADPH + Acetyl-CoA + 23 H+ + 8 Malonyl-CoA → ocdca + 7 H2O + 16 NADP + 9 CoA + 8 CO2 in the cytosol. B-Ketoacyl Synthetase (Octadecanoate), no gene assigned.
- H2O + Phosphatidylglycerol dioctadecanoyl ⇌ 2-Acyl-sn-glycero-3-phosphoglycerol octadecanoyl + H+ + ocdca in the cytosol. Phospholipase A1 (phosphatidylglycerol, n-C18:0) (periplasm) (EC 3.1.1.32), no gene assigned.
- H2O + 2-Acyl-sn-glycero-3-phosphoglycerol octadecanoyl ⇌ H+ + ocdca + Glycerophosphoglycerol in the cytosol. Lysophospholipase L2 (2-acylglycerophosphoglycerol, n-C18:0) (EC 3.1.1.5), no gene assigned.
- 12 NADPH + Acetyl-CoA + 17 H+ + 6 Malonyl-CoA → 5 H2O + 12 NADP + 7 CoA + 6 CO2 + Myristic acid in the cytosol. b-ketoacyl synthetase (n-C14:0), no gene assigned.
- 8 H2O + 8 NAD + NADPH + 8 O2 + 8 CoA + Octadecenoyl-CoA ⇌ 8 NADH + NADP + 9 Acetyl-CoA + 8 H2O2 + 8 H+ in the cytosol. Fatty acid oxidation (double bond on even num. carbon), peroxisomal, no gene assigned.
- 7 Malonyl-CoA + Isobutyryl-CoA + 5 Methylmalonyl-CoA ⇌ 13 CoA + 12 CO2 + 6,8a-Seco-6,8a-deoxy-5-oxoavermectin ''2b'' aglycone in the cytosol. rxn04343, no gene assigned.
- H2O → Choline + Glycerol-3-phosphate in the cytosol. Glycerophosphodiester phosphodiesterase GDE1, no gene assigned.
- H2O + 2 O2 + Choline → BET + 2 H2O2 + H+ in the cytosol. choline oxidase (EC 1.1.3.17), no gene assigned.
- NADPH + 3 O2 + 2 L-Arginine → 2 NO + 2 H2O + NADP + H+ + 2 Citrulline in the cytosol. L-Arginine,NADPH:oxygen oxidoreductase (nitric-oxide-forming) (EC 1.14.13.39), no gene assigned.
- Citrulline → CO2 + NH3 + Ornithine in the cytosol. CITRULLINASE-RXN, no gene assigned.
- NADPH + 2 O2 + 2 NO → 2 Nitrate + NADP + H+ in the cytosol. nitric oxide, NADPH2:oxygen oxidoreductase (EC 1.14.12.17), no gene assigned.
- 3 Nitrite ⇌ H2O + H+ + Nitrate + 2 NO in the cytosol. Nitrite:Nitrite Oxidoreductase (EC 1.7.6.1), no gene assigned.
- strcoa + NADPH + O2 + 2 H+ ⇌ Octadecenoyl-CoA + 2 H2O + NADP in the cytosol. stearoyl-CoA desaturase (n-C18:0CoA -> n-C18:1CoA), no gene assigned.
- Homocysteine ⇌ 2-Aminobut-2-enoate + H+ + H2S in the cytosol. L-homocysteine hydrogen-sulfide-lyase (EC 4.4.1.2), no gene assigned.
- 3 NADP + H2S → 3 NADPH + 3 H+ + Sulfite in the cytosol. Sulfite Reductase (NADPH) (EC 1.8.1.2), no gene assigned.
- dATP + 0.5 dCTP + TTP + 0.5 dGTP + 4 ATP + H2O → DNA replication + 4 ADP + 4 Phosphate + PPi in the cytosol. DNA replication, no gene assigned.
- 1,2-Diacyl-sn-glycerol ditetradecanoyl + UDP-glucose ⇌ Monoglucosyl-1,2 dimyristoylglycerol + UDP in the cytosol. myristoyl-UDP-glucosyltransferase (monoglucosyl), no gene assigned.
- UDP-glucose + Monoglucosyl-1,2 dimyristoylglycerol ⇌ UDP + Diglucosyl-1,2 dimyristoylglycerol in the cytosol. myristoyl-UDP-glucosyltransferase (diglucosyl), no gene assigned.
- Phosphatidylethanolamine ⇌ 1,2-Diacyl-sn-glycerol in the cytosol. rxn06999 (EC 2.7.-.-), no gene assigned.
- UDP-glucose + 1,2-Diacyl-sn-glycerol ⇌ m12dg_BS + UDP + H+ in the cytosol. UDP-glucosyltransferase (monoglucosyl), no gene assigned.
- UDP-glucose + m12dg_BS ⇌ d12dg_BS + UDP + H+ in the cytosol. UDP-glucosyltransferase (diglucosyl), no gene assigned.
- UDP-glucose + d12dg_BS ⇌ UDP + H+ + t12dg_BS in the cytosol. UDP-glucosyltransferase (triglucosyl), no gene assigned.
- 3 UDP-glucose + 0.01 1,2-Diacyl-sn-glycerol ⇌ 0.01 t12dg_BS + 3 UDP + 3 H+ in the cytosol. UGT2_BS, no gene assigned.
- L-Inositol + CDP-1,2-dihexadecanoylglycerol ⇌ CMP + H+ + 1-Phosphatidyl-myo-inositol in the cytosol. CDP diacylglycerol inositon 3-phosphatidyltransferase, no gene assigned.
- H2O + 1-Phosphatidyl-myo-inositol ⇌ 1,2-Diacyl-sn-glycerol dihexadecanoyl + H+ + Inositol 1-phosphate in the cytosol. phospholipase C, no gene assigned.
- UDP-glucose + 1,2-Diacyl-sn-glycerol dihexadecanoyl ⇌ UDP + Monoglucosyl-1,2 dipalmitoylglycerol in the cytosol. palmitoyl-UDP-glucosyltransferase (monoglucosyl), no gene assigned.
- UDP-glucose + Monoglucosyl-1,2 dipalmitoylglycerol ⇌ UDP + Diglucosyl-1,2 dipalmitoylglycerol in the cytosol. palmitoyl-UDP-glucosyltransferase (diglucosyl), no gene assigned.
- Cycloartenol ⇌ Zymosterol in the cytosol. rxn06477, no gene assigned.
- Zymosterol + 2 CO2 → 6 NADPH + 6 O2 + 6 H+ in the cytosol. rxn03190 (EC 1.1.1.170, 1.1.1.270, 1.14.13.72), no gene assigned.
- H+ + strcoa + 1-octadecanoyl-sn-glycerol 3-phosphate ⇌ 1,2-dioctadecanoyl-sn-glycerol 3-phosphate + CoA in the cytosol. stearoyl-1-acylglycerol-3-phosphate O-acyltransferase (EC 2.3.1.51), no gene assigned.
- cardiolipin tetraoctadecanoyl + H2O ⇌ 1,2-dioctadecanoyl-sn-glycerol 3-phosphate + Phosphatidylglycerol dioctadecanoyl in the cytosol. cardiolipin hydrolase (periplasm, n-C18:0), no gene assigned.
- 2 Phosphatidylglycerol dioctadecanoyl ⇌ cardiolipin tetraoctadecanoyl + Glycerol in the cytosol. cardiolipin synthase (periplasmic, n-C18:0), no gene assigned.
- 2 H2O + 2 Urea → 2 CO2 + 3 NH3 in the cytosol. Urea Amidohydrolase, no gene assigned.
- L-Serine + 0.01 CDP-diacylglycerol ⇌ CMP + H+ + 0.01 ps_BS in the cytosol. Phosphatidylserine Synthase, Yeast-Specific, no gene assigned.
- 3-Methyl-2-oxobutanoate → 2-Oxo-3-hydroxyisovalerate in the cytosol. Dihydroxy-acid dehydratase, mitochondrial, no gene assigned.
- Cytidine → L-Cysteine + 2-Aminobut-2-enoate in the cytosol. L-cystathionine cysteine-lyase (EC 4.4.1.1), no gene assigned.
- 3 H2O + 3 NADPH + Selenide ⇌ 3 NADP + 10 H+ + Selenite in the cytosol. Hydrogen selenide:NADP+ oxidoreductase (EC 1.8.1.2), no gene assigned.
- ATP + 1,2-Diacyl-sn-glycerol ditetradecanoyl ⇌ ADP + 1,2-ditetradecanoyl-sn-glycerol 3-phosphate in the cytosol. diacylglycerol kinase (n-C14:0) (EC 2.7.1.107), no gene assigned.
- CTP + 1,2-ditetradecanoyl-sn-glycerol 3-phosphate ⇌ PPi + H+ + CDP-1,2-ditetradecanoylglycerol in the cytosol. CDP-diacylglycerol synthetase (n-C14:0) (EC 2.7.7.41), no gene assigned.